modelc (27410/27410-group-assigment-12): Starch and sucrose metabolism
Organism: Vibrio natriegens NBRC 15636 = ATCC 14048 = DSM 759
3 reactions and 1 gene.
The model file names no subsystems; reactions are grouped by the subsystem or pathway that their identifiers have in BiGG, VMH, KEGG or MetaCyc, so a group may be only a fragment of its pathway.

reaction | equation | compartment | EC | gene rule | PMID
BGLA: Beta-glucosidase | H2O + Cellobiose => 2 D-Glucose | cytosol | 3.2.1.74 | WP_020335339.1 | -
MAL6PG: Maltose 6  phosphate glucosidase | H2O + Maltose 6'-phosphate => D-Glucose 6-phosphate + D-Glucose | cytosol | 3.2.1.122 | - | -
MPL: Maltose phosphorylase | Maltose + Phosphate => D-Glucose + Beta D Glucose 1 phosphate | cytosol | 2.4.1.8 | - | -